MapMan bin: Cell cycle organisation > organellar DNA replication > single-stranded DNA (ssDNA) maintenance
Species: Chara braunii
Database: MapMan bin assignment (PLAZA 5.0)
Identifier: 13.5.5
Parent bin: Cell cycle organisation > organellar DNA replication
Child terms with annotated genes: Cell cycle organisation > organellar DNA replication > single-stranded DNA (ssDNA) maintenance > ssDNA-binding protein (OSB) (1)

Cell cycle organisation > organellar DNA replication > single-stranded DNA (ssDNA) maintenance > ssDNA-binding protein (OSB) (1):
CBR_g19562
